Base excision repair - Bordetella trematum
KEGG pathway btrm03410
Organism: Bordetella trematum (Prokaryotes > Bacteria > Betaproteobacteria > Bordetella)
The steps and any description are KEGG's general ones. This genome's genes are matched to them by orthology.
Only part of this genome's gene assignments is listed here.
Class: Genetic Information Processing > Replication and repair

Genes
- crc (SAMEA390648700893): catabolite repression control protein [K01142; EC 3.1.11.2]
- xthA (SAMEA390648703066): exodeoxyribonuclease III [K01142; EC 3.1.11.2]
- tag (SAMEA390648700494): DNA-3-methyladenine glycosylase [K01246; EC 3.2.2.20]
- aidA (SAMEA390648700057): DNA-3-methyladenine glycosylase [K01247; EC 3.2.2.21]
- dnaL (SAMEA390648702516): DNA ligase [K01972; EC 6.5.1.2]
- polA (SAMEA390648704076): DNA polymerase I [K02335; EC 2.7.7.7]
- micA (SAMEA390648700808): A/G-specific adenine glycosylase [K03575; EC 3.2.2.31]
- ung (SAMEA390648701416): uracil-DNA glycosylase [K03648; EC 3.2.2.27]
- SAMEA390648703794: 3-methyladenine DNA glycosylase [K03652; EC 3.2.2.21]
- recJ (SAMEA390648702813): single-stranded-DNA-specific exonuclease [K07462; EC 3.1.-.-]
- fpg (SAMEA390648701824): formamidopyrimidine-DNA glycosylase [K10563; EC 3.2.2.23, 4.2.99.18]
- nth (SAMEA390648702539): endonuclease III [K10773; EC 3.2.2.-, 4.2.99.18]
- SAMEA390648702512: uracil-DNA glycosylase [K21929; EC 3.2.2.27]
